Oxidative phosphorylation in Agyrtodes labralis

Class: Energy metabolism. Proteins placed by automatic annotation (unreviewed entries).

Member: cytochrome-c oxidase (EC 7.1.1.9). Genes: COI (D2JRF6)
  4 Fe(II)-[cytochrome c] + O2 + 8 H(+)(in) = 4 Fe(III)-[cytochrome c] + 2 H2O + 4 H(+)(out) [RHEA:11436]
